A KEGG organism pathway
Organism: Caminicella sporogenes (Prokaryotes > Bacteria > Clostridia > Caminicella)
Genes are placed on KEGG's reference pathway by orthology. The organism may not use every step.

Reaction sequence 1:
Step 1: Malonyl-[acyl-carrier protein] => Malonyl-[acp] methyl ester. S-Adenosyl-L-methionine + Malonyl-[acyl-carrier protein] <=> S-Adenosyl-L-homocysteine + Malonyl-[acp] methyl ester (R09543, EC 2.1.1.197). Catalysed by malonyl-CoA O-methyltransferase: bioC (QNI18_02505).
Step 2: Malonyl-[acp] methyl ester => 3-Ketoglutaryl-[acp] methyl ester. Malonyl-[acp] methyl ester + Malonyl-[acyl-carrier protein] <=> 3-Ketoglutaryl-[acp] methyl ester + CO2 + Acyl-carrier protein (R10115, EC 2.3.1.179). Catalysed by 3-oxoacyl-[acyl-carrier-protein] synthase II: fabF (QNI18_02525), fabF (QNI18_10130).
Step 3: 3-Ketoglutaryl-[acp] methyl ester => 3-Hydroxyglutaryl-[acp] methyl ester. 3-Ketoglutaryl-[acp] methyl ester + NADPH + H+ <=> 3-Hydroxyglutaryl-[acp] methyl ester + NADP+ (R10116, EC 1.1.1.100). Catalysed by 3-oxoacyl-[acyl-carrier protein] reductase: fabG (QNI18_10125).
Step 4: 3-Hydroxyglutaryl-[acp] methyl ester => Enoylglutaryl-[acp] methyl ester. 3-Hydroxyglutaryl-[acp] methyl ester <=> Enoylglutaryl-[acp] methyl ester + H2O (R10117, EC 4.2.1.59). Catalysed by 3-hydroxyacyl-[acyl-carrier-protein] dehydratase: fabZ (QNI18_05810).
Step 5: Enoylglutaryl-[acp] methyl ester => Glutaryl-[acp] methyl ester. Enoylglutaryl-[acp] methyl ester + NADPH + H+ <=> Glutaryl-[acp] methyl ester + NADP+ (R10118, EC 1.3.1.10). Catalysed by enoyl-[acyl-carrier protein] reductase I: fabI (QNI18_11475).
Step 6: Glutaryl-[acp] methyl ester => 3-Ketopimeloyl-[acp] methyl ester. Glutaryl-[acp] methyl ester + Malonyl-[acyl-carrier protein] <=> 3-Ketopimeloyl-[acp] methyl ester + CO2 + Acyl-carrier protein (R10119, EC 2.3.1.179). Catalysed by 3-oxoacyl-[acyl-carrier-protein] synthase II: fabF.
Step 7: 3-Ketopimeloyl-[acp] methyl ester => 3-Hydroxypimeloyl-[acp] methyl ester. 3-Ketopimeloyl-[acp] methyl ester + NADPH + H+ <=> 3-Hydroxypimeloyl-[acp] methyl ester + NADP+ (R10120, EC 1.1.1.100). Catalysed by 3-oxoacyl-[acyl-carrier protein] reductase: fabG.
Step 8: 3-Hydroxypimeloyl-[acp] methyl ester => Enoylpimeloyl-[acp] methyl ester. 3-Hydroxypimeloyl-[acp] methyl ester <=> Enoylpimeloyl-[acp] methyl ester + H2O (R10121, EC 4.2.1.59). Catalysed by 3-hydroxyacyl-[acyl-carrier-protein] dehydratase: fabZ.
Step 9: Enoylpimeloyl-[acp] methyl ester => Pimeloyl-[acyl-carrier protein] methyl ester. Enoylpimeloyl-[acp] methyl ester + NADPH + H+ <=> Pimeloyl-[acyl-carrier protein] methyl ester + NADP+ (R10122, EC 1.3.1.10). Catalysed by enoyl-[acyl-carrier protein] reductase I: fabI.
Step 10: Pimeloyl-[acyl-carrier protein] methyl ester => Pimeloyl-[acyl-carrier protein]. Pimeloyl-[acyl-carrier protein] methyl ester + H2O <=> Pimeloyl-[acyl-carrier protein] + Methanol (R09725, EC 3.1.1.85). Catalysed by pimeloyl-[acyl-carrier protein] methyl ester esterase: QNI18_02510.

Reaction sequence 2 (genes listed for only part of it):
Step 1: Pimeloyl-[acyl-carrier protein] => 8-Amino-7-oxononanoate. Reaction R10124. No gene is listed for this step.
Step 2: New starting compound: Pimeloyl-CoA => 8-Amino-7-oxononanoate. Reaction R03210. No gene is listed for this step.
Step 3: 8-Amino-7-oxononanoate => 7,8-Diaminononanoate. S-Adenosyl-L-methionine + 8-Amino-7-oxononanoate <=> S-Adenosyl-4-methylthio-2-oxobutanoate + 7,8-Diaminononanoate (R03231, EC 2.6.1.62). Catalysed by adenosylmethionine---8-amino-7-oxononanoate aminotransferase: bioA (QNI18_07350).
Step 4: 7,8-Diaminononanoate => Dethiobiotin. ATP + 7,8-Diaminononanoate + CO2 <=> ADP + Orthophosphate + Dethiobiotin (R03182, EC 6.3.3.3). Catalysed by dethiobiotin synthetase: bioD (QNI18_07345).
Step 5: Dethiobiotin => Biotin. Dethiobiotin + Sulfur donor + 2 S-Adenosyl-L-methionine + 2 e- + 2 H+ <=> Biotin + 2 L-Methionine + 2 5'-Deoxyadenosine (R01078, EC 2.8.1.6). Catalysed by biotin synthase: hydE (QNI18_03555), bioB (QNI18_03700).

Further reactions:
8-Amino-7-(carboxyamino)nonanoate => Dethiobiotin. 8-Amino-7-(carboxyamino)nonanoate + ATP <=> Dethiobiotin + ADP + Orthophosphate (R12934, EC 6.3.3.3). Catalysed by dethiobiotin synthetase: bioD.
Biotin => Biotinyl-5'-AMP. ATP + Biotin <=> Diphosphate + Biotinyl-5'-AMP (R01074, EC 6.3.4.15). Catalysed by BirA family transcriptional regulator, biotin operon repressor / biotin---[acetyl-CoA-carboxylase] ligase: QNI18_03260.
Biotinyl-5'-AMP => Holo-[carboxylase]. Biotinyl-5'-AMP + Apo-[carboxylase] <=> AMP + Holo-[carboxylase] (R05145, EC 6.3.4.15). Catalysed by BirA family transcriptional regulator, biotin operon repressor / biotin---[acetyl-CoA-carboxylase] ligase: QNI18_03260.

Name of this pathway: Biotin metabolism - Caminicella sporogenes
KEGG pathway cspo00780
Class: Metabolism > Metabolism of cofactors and vitamins

Modules complete in this genome:
Pimeloyl-ACP biosynthesis, BioC-BioH pathway, malonyl-ACP => pimeloyl-ACP (M00572)
